D-alanine biosynthesis in Halobacillus karajensis

Class: Amino-acid biosynthesis. Proteins placed by automatic annotation (unreviewed entries).

Sub-pathway: D-alanine from L-alanine
Step 1 of 1: alanine racemase (EC 5.1.1.1). Genes: alr_1 (BN983_00998, A0A024P3F3), alr_2 (BN983_03783, A0A024P9A8)
  L-alanine = D-alanine [RHEA:20249]
